Protoporphyrin-IX biosynthesis in Chryseotalea sanaruensis

Class: Porphyrin-containing compound metabolism. Proteins placed by automatic annotation (unreviewed entries).

Sub-pathway: 5-aminolevulinate from L-glutamyl-tRNA(Glu)
Step 1 of 2: glutamyl-tRNA reductase (EC 1.2.1.70). Genes: hemA (SanaruYs_28150, A0A401UCF8)
  (S)-4-amino-5-oxopentanoate + tRNA(Glu) + NADP(+) = L-glutamyl-tRNA(Glu) + NADPH + H(+) [RHEA:12344]
Step 2 of 2: glutamate-1-semialdehyde 2,1-aminomutase (EC 5.4.3.8). Genes: hemL (SanaruYs_30970, A0A401UD82)
  (S)-4-amino-5-oxopentanoate = 5-aminolevulinate [RHEA:14265]

Sub-pathway: coproporphyrinogen-III from 5-aminolevulinate
Step 1 of 4: porphobilinogen synthase (EC 4.2.1.24). Genes: SanaruYs_27350 (A0A401UC71)
  2 5-aminolevulinate = porphobilinogen + 2 H2O + H(+) [RHEA:24064]
Step 4 of 4: uroporphyrinogen decarboxylase (EC 4.1.1.37). Genes: hemE (SanaruYs_27630, A0A401UCA5)
  uroporphyrinogen III + 4 H(+) = coproporphyrinogen III + 4 CO2 [RHEA:19865]

Sub-pathway: protoporphyrinogen-IX from coproporphyrinogen-III (AdoMet route)
Step 1 of 1: coproporphyrinogen dehydrogenase (EC 1.3.98.3). Genes: SanaruYs_26230 (A0A401UBV8)
  coproporphyrinogen III + 2 S-adenosyl-L-methionine = protoporphyrinogen IX + 2 5'-deoxyadenosine + 2 L-methionine + 2 CO2 [RHEA:15425]

Sub-pathway: protoporphyrin-IX from protoporphyrinogen-IX
Step 1 of 1. Genes: SanaruYs_38880 (A0A401UFH2)
  protoporphyrinogen IX + 3 A = protoporphyrin IX + 3 AH2 [RHEA:62000]
